Gut microbiome atlas model msp_1838: Glycerolipid metabolism
Organism: unclassified Fusobacterium (metagenomic species pangenome msp_1838)
9 reactions.
The model file names no subsystems; reactions are grouped by the subsystem or pathway that their identifiers have in BiGG, VMH, KEGG or MetaCyc, so a group may be only a fragment of its pathway.

reaction | equation | compartment | EC | gene rule | PMID
rxn00763: Glycerol:NAD+ oxidoreductase | NADH + H+ + D-Glyceraldehyde => NAD + Glycerol | cytosol | 1.1.1.1, 1.1.1.2, 1.1.1.21, 1.1.1.72 | - | -
rxn00615: ATP:glycerol 3-phosphotransferase | ATP + Glycerol => ADP + Glycerol-3-phosphate | cytosol | 2.7.1.30 | - | -
rxn05901: acyl-CoA:sn-glycerol-3-phosphate 1-O-acyltransferase | Glycerol-3-phosphate + Acyl-CoA => CoA + 1-Acyl-sn-glycerol 3-phosphate | cytosol | 2.3.1.15 | - | -
rxn06140: 1-acylglycerol-3-phosphate O-acyltransferase | 1-Acyl-sn-glycerol 3-phosphate + Acyl-CoA => CoA + 1,2-diacyl-sn-glycerol 3-phosphate | cytosol | 2.3.1.51 | - | -
rxn00768: Glycerol hydro-lyase | Glycerol => H2O + 3-Hydroxypropanal | cytosol | 4.2.1.30 | - | -
rxn00765: Glycerol:NADP+ oxidoreductase | NADPH + H+ + D-Glyceraldehyde => NADP + Glycerol | cytosol | 1.1.1.1, 1.1.1.2, 1.1.1.21, 1.1.1.72 | - | -
rxn01286: D-Glyceraldehyde:NAD+ oxidoreductase | H2O + NAD + D-Glyceraldehyde => NADH + 2 H+ + Glycerate | cytosol | 1.2.1.3 | - | -
rxn06139: ATP:1,2-diacylglycerol 3-phosphotransferase | ATP + 1,2-Diacyl-sn-glycerol => ADP + 1,2-diacyl-sn-glycerol 3-phosphate | cytosol | 2.7.1.107 | - | -
rxn11609: Digalactosyl-diacylglycerol galactohydrolase | H2O + DGDG => Galactose + MGDG | cytosol | 3.2.1.22 | - | -